A KEGG organism pathway
Organism: Acinetobacter shaoyimingii (Prokaryotes > Bacteria > other Gammaproteobacteria > Acinetobacter)
The steps and any description are KEGG's general ones. This genome's genes are matched to them by orthology.

Reaction sequence 1 (genes listed for only part of it):
1. Chorismate <=> 4-Hydroxybenzoate. 4-Hydroxybenzoate + Pyruvate <=> Chorismate (R01302, EC 4.1.3.40). Catalysed by chorismate lyase: G8E00_11440.
2. 4-Hydroxybenzoate + all-trans-Polyprenyl diphosphate => 4-Hydroxy-3-polyprenylbenzoate. all-trans-Polyprenyl diphosphate + 4-Hydroxybenzoate <=> 4-Hydroxy-3-polyprenylbenzoate + Diphosphate (R05000, EC 2.5.1.39). Catalysed by 4-hydroxybenzoate polyprenyltransferase: ubiA (G8E00_11435).
3. 4-Hydroxy-3-polyprenylbenzoate => 2-Polyprenylphenol. Reaction R04985. No gene is listed for this step.
4. 2-Polyprenylphenol => 2-Polyprenyl-6-hydroxyphenol. 2-Polyprenylphenol + NADPH + H+ + Oxygen <=> 2-Polyprenyl-6-hydroxyphenol + NADP+ + H2O (R08768, EC 1.14.13.240). Catalysed by 2-polyprenylphenol 6-hydroxylase: G8E00_10955.
5. 2-Polyprenyl-6-hydroxyphenol => 2-Polyprenyl-6-methoxyphenol. 2-Polyprenyl-6-hydroxyphenol + S-Adenosyl-L-methionine <=> 2-Polyprenyl-6-methoxyphenol + S-Adenosyl-L-homocysteine (R08769, EC 2.1.1.222). Catalysed by 2-polyprenyl-6-hydroxyphenyl methylase / 3-demethylubiquinone-9 3-methyltransferase: ubiG (G8E00_00405).
6. 2-Polyprenyl-6-methoxyphenol => 2-Methoxy-6-all-trans-polyprenyl-1,4-benzoquinol. 2-Polyprenyl-6-methoxyphenol + Oxygen <=> 2-Methoxy-6-all-trans-polyprenyl-1,4-benzoquinol + H2O (R12658, EC 1.14.13.-). Catalysed by 2-octaprenyl-6-methoxyphenol hydroxylase: G8E00_10960.
7. 2-Methoxy-6-all-trans-polyprenyl-1,4-benzoquinol => 5-Methoxy-2-methyl-3-(all-trans-polyprenyl)benzene-1,4-diol. S-Adenosyl-L-methionine + 2-Methoxy-6-all-trans-polyprenyl-1,4-benzoquinol <=> S-Adenosyl-L-homocysteine + 5-Methoxy-2-methyl-3-(all-trans-polyprenyl)benzene-1,4-diol (R09737, EC 2.1.1.201). Catalysed by demethylmenaquinone methyltransferase / 2-methoxy-6-polyprenyl-1,4-benzoquinol methylase: ubiE (G8E00_01690).
8. 5-Methoxy-2-methyl-3-(all-trans-polyprenyl)benzene-1,4-diol => 3-Demethylubiquinol. 5-Methoxy-2-methyl-3-(all-trans-polyprenyl)benzene-1,4-diol + Reduced acceptor + Oxygen <=> 3-Demethylubiquinol + Acceptor + H2O (R12067, EC 1.14.99.60). Catalysed by 3-demethoxyubiquinol 3-hydroxylase: coq7 (G8E00_09745).
9. 3-Demethylubiquinol => Ubiquinol. S-Adenosyl-L-methionine + 3-Demethylubiquinol <=> S-Adenosyl-L-homocysteine + Ubiquinol (R12657, EC 2.1.1.64). Catalysed by 2-polyprenyl-6-hydroxyphenyl methylase / 3-demethylubiquinone-9 3-methyltransferase: ubiG.

Further reactions:
  Chorismate <=> Isochorismate (R01717, EC 5.4.4.2). Catalysed by isochorismate synthase: G8E00_09275.
  Demethylmenaquinol => Menaquinol. Demethylmenaquinol + S-Adenosyl-L-methionine <=> Menaquinol + S-Adenosyl-L-homocysteine (R09736, EC 2.1.1.163). Catalysed by demethylmenaquinone methyltransferase / 2-methoxy-6-polyprenyl-1,4-benzoquinol methylase: ubiE.
  Phylloquinone => Phylloquinol. Phylloquinone + NADH + H+ <=> Phylloquinol + NAD+ (R03816, EC 1.6.5.2). Catalysed by NAD(P)H dehydrogenase (quinone): G8E00_04925, wrbA (G8E00_13870); NAD(P)H dehydrogenase (quinone): G8E00_01215, G8E00_06345.
  Links 2-Polyprenyl-3-methyl-6-methoxy-1,4-benzoquinone and 2-Polyprenyl-3-methyl-5-hydroxy-6-methoxy-1,4-benzoquinone. 2-Polyprenyl-3-methyl-6-methoxy-1,4-benzoquinone + Reduced acceptor + Oxygen <=> 2-Polyprenyl-3-methyl-5-hydroxy-6-methoxy-1,4-benzoquinone + Acceptor + H2O (R08775, EC 1.14.13.-). Catalysed by 3-demethoxyubiquinol 3-hydroxylase: coq7.
  Menaquinone => Menaquinol. Menaquinone + H+ + NADH <=> Menaquinol + NAD+ (R02964, EC 1.6.5.2). Catalysed by NAD(P)H dehydrogenase (quinone): G8E00_04925, wrbA; NAD(P)H dehydrogenase (quinone): G8E00_01215, G8E00_06345.
  2-Polyprenyl-6-methoxyphenol + Oxygen <=> 2-Polyprenyl-6-methoxy-1,4-benzoquinone + H2O (R08773, EC 1.14.13.-). Catalysed by 2-octaprenyl-6-methoxyphenol hydroxylase: G8E00_10960.
  2-Polyprenyl-6-methoxy-1,4-benzoquinone + S-Adenosyl-L-methionine <=> 2-Polyprenyl-3-methyl-6-methoxy-1,4-benzoquinone + S-Adenosyl-L-homocysteine (R08774). Catalysed by demethylmenaquinone methyltransferase / 2-methoxy-6-polyprenyl-1,4-benzoquinol methylase: ubiE.

This pathway is Ubiquinone and other terpenoid-quinone biosynthesis - Acinetobacter shaoyimingii.
KEGG pathway asha00130
Class: Metabolism > Metabolism of cofactors and vitamins

Ubiquinone (UQ), also called coenzyme Q, and plastoquinone (PQ) are electron carriers in oxidative phosphorylation and photosynthesis, respectively. The quinoid nucleus of ubiquinone is derived from the shikimate pathway; 4-hydroxybenzoate is directly formed from chorismate in bacteria, while it can be formed from either chorismate or tyrosine in yeast. The following biosynthesis of terpenoid moiety involves reactions of prenylation, decarboxylation, and three hydroxylations alternating with three methylations. The order of these reactions are somewhat different between bacteria and yeast. Phylloquinone (vitamin K1), menaquinone (vitamin K2), and tocopherol (vitamin E) are fat-soluble vitamins. Phylloquinone is a compound present in all photosynthetic plants serving as a cofactor for photosystem I-mediated electron transport. Menaquinone is an obligatory component of the electron-transfer pathway in bacteria.
